# Phytohormone action > auxin

Organism: Eragrostis curvula
Source: MapMan bin assignment (PLAZA 5.0)

Phytohormone action > auxin > biosynthesis (31):
EJB05_08652, EJB05_02689, EJB05_29019, EJB05_28411, EJB05_29020, EJB05_33300, EJB05_07938, EJB05_31274, EJB05_32671, EJB05_47580, EJB05_32067, EJB05_43178, EJB05_29028, EJB05_32328, EJB05_32345, EJB05_28662, EJB05_28666, EJB05_55910, EJB05_32669, EJB05_33367, EJB05_02483, EJB05_28678, EJB05_28680, EJB05_12919, EJB05_28673,
EJB05_33358, EJB05_47060, EJB05_17697, EJB05_28672, EJB05_33308, EJB05_50094

Phytohormone action > auxin > perception and signal transduction (50):
EJB05_00538, EJB05_00543, EJB05_04010, EJB05_04567, EJB05_05576, EJB05_05579, EJB05_07303, EJB05_07752, EJB05_09361, EJB05_10245, EJB05_15422, EJB05_15463, EJB05_17035, EJB05_17445, EJB05_19196, EJB05_19317, EJB05_20111, EJB05_24955, EJB05_28357, EJB05_28358, EJB05_30971, EJB05_30977, EJB05_31073, EJB05_31171, EJB05_32112,
EJB05_32724, EJB05_32918, EJB05_33129, EJB05_33140, EJB05_33242, EJB05_33863, EJB05_36546, EJB05_36748, EJB05_36749, EJB05_38251, EJB05_38292, EJB05_39954, EJB05_41060, EJB05_41082, EJB05_41439, EJB05_42440, EJB05_43653, EJB05_45841, EJB05_46026, EJB05_53370, EJB05_54024, EJB05_55286, EJB05_56025, EJB05_57233, EJB05_57238

Phytohormone action > auxin > conjugation and degradation (18):
EJB05_02006 EJB05_06035 EJB05_11482 EJB05_16723 EJB05_16874 EJB05_21039 EJB05_29862 EJB05_29894 EJB05_36236 EJB05_36250 EJB05_37681 EJB05_39126 EJB05_40039 EJB05_43877 EJB05_51271 EJB05_56470 EJB05_56765 EJB05_58040

Phytohormone action > auxin > transport (44):
EJB05_43548, EJB05_48099, EJB05_16644, EJB05_54124, EJB05_35048, EJB05_43896, EJB05_17924, EJB05_36415, EJB05_43549, EJB05_55135, EJB05_00337, EJB05_42232, EJB05_17202, EJB05_17448, EJB05_43914, EJB05_43904, EJB05_42227, EJB05_41828, EJB05_16613, EJB05_53392, EJB05_29673, EJB05_51300, EJB05_43895, EJB05_48098, EJB05_53660,
EJB05_16611, EJB05_08165, EJB05_43894, EJB05_45526, EJB05_20008, EJB05_16643, EJB05_13052, EJB05_37631, EJB05_56157, EJB05_05932, EJB05_44482, EJB05_20006, EJB05_18561, EJB05_13064, EJB05_45534, EJB05_56759, EJB05_32904, EJB05_20840, EJB05_54837

Identifier: 11.2
Parent bin: Phytohormone action
Child terms with annotated genes: Phytohormone action > auxin > biosynthesis (31); Phytohormone action > auxin > perception and signal transduction (50); Phytohormone action > auxin > conjugation and degradation (18); Phytohormone action > auxin > transport (44)
